A KEGG organism pathway
Organism: Candidatus Tyloplasma litorale (Prokaryotes > Bacteria > Mycoplasmatota > Tyloplasma)
The steps and any description are KEGG's general ones. This genome's genes are matched to them by orthology.
Only part of this genome's gene assignments is listed here.

Reactions
* 1-Acyl-sn-glycerol 3-phosphate => Phosphatidate. Phosphatidate + CoA <=> 1-Acyl-sn-glycerol 3-phosphate + Acyl-CoA (R02241, EC 2.3.1.51). Catalysed by 1-acyl-sn-glycerol-3-phosphate acyltransferase: plsC (TYPL_3390).
* Acyl phosphate + sn-Glycerol 3-phosphate => 1-Acyl-sn-glycerol 3-phosphate. Acyl phosphate + sn-Glycerol 3-phosphate <=> 1-Acyl-sn-glycerol 3-phosphate + Orthophosphate (R12241, EC 2.3.1.275). Catalysed by acyl phosphate:glycerol-3-phosphate acyltransferase: plsY (TYPL_2680).
* Acyl-[acyl-carrier protein] => Acyl phosphate. Acyl-[acyl-carrier protein] + Orthophosphate <=> Acyl phosphate + Acyl-carrier protein (R12240, EC 2.3.1.274). Catalysed by phosphate acyltransferase: plsX (TYPL_1620).

This pathway is Glycerolipid metabolism - Candidatus Tyloplasma litorale.
KEGG pathway tll00561
Class: Metabolism > Lipid metabolism
